Glycolysis in Babesia microti strain RI

Class: Carbohydrate degradation. Proteins placed by automatic annotation (unreviewed entries).

Sub-pathway: D-glyceraldehyde 3-phosphate and glycerone phosphate from D-glucose
Step 1 of 4: hexokinase (EC 2.7.1.1). Genes: BMR1_03g04600 (A0A0K3ASC8)
  a D-hexose + ATP = a D-hexose 6-phosphate + ADP + H(+) [RHEA:22740]
  D-fructose + ATP = D-fructose 6-phosphate + ADP + H(+) [RHEA:16125]
Step 2 of 4: glucose-6-phosphate isomerase (EC 5.3.1.9). Genes: pgi (BmR1_04g07145, A0A1N6LXY4)
  alpha-D-glucose 6-phosphate = beta-D-fructose 6-phosphate [RHEA:11816]
Step 3 of 4: 6-phosphofructokinase (EC 2.7.1.11); diphosphate--fructose-6-phosphate 1-phosphotransferase (EC 2.7.1.90). Genes: BMR1_02g02830 (A0A1R4AAN6)
  beta-D-fructose 6-phosphate + ATP = beta-D-fructose 1,6-bisphosphate + ADP + H(+) [RHEA:16109]
  beta-D-fructose 6-phosphate + diphosphate = beta-D-fructose 1,6-bisphosphate + phosphate + H(+) [RHEA:13613]
Step 4 of 4: fructose-bisphosphate aldolase (EC 4.1.2.13). Genes: BMR1_03g01800 (A0A1R4ABL6)
  beta-D-fructose 1,6-bisphosphate = D-glyceraldehyde 3-phosphate + dihydroxyacetone phosphate [RHEA:14729]

Sub-pathway: D-glyceraldehyde 3-phosphate from glycerone phosphate
Step 1 of 1: triose-phosphate isomerase (EC 5.3.1.1). Genes: BmR1_04g06140 (I7IS87), BMR1_02g02945 (I7J6F5)
  D-glyceraldehyde 3-phosphate = dihydroxyacetone phosphate [RHEA:18585]

Sub-pathway: pyruvate from D-glyceraldehyde 3-phosphate
Step 1 of 5: glyceraldehyde-3-phosphate dehydrogenase (phosphorylating) (EC 1.2.1.12); glyceraldehyde-3-phosphate dehydrogenase (NAD(P)(+)) (phosphorylating) (EC 1.2.1.59). Genes: BMR1_01G00230 (I7INY8)
  D-glyceraldehyde 3-phosphate + phosphate + NAD(+) = (2R)-3-phospho-glyceroyl phosphate + NADH + H(+) [RHEA:10300]
Step 2 of 5: phosphoglycerate kinase (EC 2.7.2.3). Genes: BMR1_03g00625 (A0A0K3AQJ5)
  (2R)-3-phosphoglycerate + ATP = (2R)-3-phospho-glyceroyl phosphate + ADP [RHEA:14801]
Step 4 of 5: phosphopyruvate hydratase (EC 4.2.1.11). Genes: BmR1_04g05965 (I7IS74)
  (2R)-2-phosphoglycerate = phosphoenolpyruvate + H2O [RHEA:10164]
Step 5 of 5: pyruvate kinase (EC 2.7.1.40). Genes: BmR1_04g06405 (A0A1N6LXR4)
  pyruvate + ATP = phosphoenolpyruvate + ADP + H(+) [RHEA:18157]

Not placed at a step:
Other members. Genes: BMR1_01G02635 (I7J5L0), BMR1_02g00030 (I7J5S7)
